Valine, leucine and isoleucine biosynthesis - Shewanella psychrophila
KEGG pathway spsw00290
Organism: Shewanella psychrophila (Prokaryotes > Bacteria > other Gammaproteobacteria > Shewanella)
Derived from the reference map by orthology, which does not show that the pathway is active here.
Class: Metabolism > Amino acid metabolism

## Valine/isoleucine biosynthesis, pyruvate => valine / 2-oxobutanoate => isoleucine (module M00019, complete in this genome)
1. Pyruvate => (S)-2-Acetolactate. (S)-2-Acetolactate + CO2 <=> 2 Pyruvate (R00226, EC 2.2.1.6). Catalysed by acetolactate synthase I/II/III large subunit: Sps_01408, Sps_03127; acetolactate synthase I/III small subunit: Sps_01409; acetolactate synthase II small subunit: Sps_03126.
2. (S)-2-Acetolactate <=> 3-Hydroxy-3-methyl-2-oxobutanoic acid (R05071, EC 1.1.1.86). Catalysed by ketol-acid reductoisomerase: Sps_03128.
3. 3-Hydroxy-3-methyl-2-oxobutanoic acid <=> (R)-2,3-Dihydroxy-3-methylbutanoate. (R)-2,3-Dihydroxy-3-methylbutanoate + NADP+ <=> 3-Hydroxy-3-methyl-2-oxobutanoic acid + NADPH + H+ (R04440, EC 1.1.1.86). Catalysed by ketol-acid reductoisomerase: Sps_03128.
* Alternative to steps 2-3: (S)-2-Acetolactate => (R)-2,3-Dihydroxy-3-methylbutanoate. (R)-2,3-Dihydroxy-3-methylbutanoate + NADP+ <=> (S)-2-Acetolactate + NADPH + H+ (R04439, EC 1.1.1.86). Catalysed by ketol-acid reductoisomerase: Sps_03128.
4. (R)-2,3-Dihydroxy-3-methylbutanoate => 3-Methyl-2-oxobutanoic acid. (R)-2,3-Dihydroxy-3-methylbutanoate <=> 3-Methyl-2-oxobutanoic acid + H2O (R04441, EC 4.2.1.9). Catalysed by dihydroxy-acid dehydratase: Sps_03124.
5. 3-Methyl-2-oxobutanoic acid => L-Valine. L-Valine + 2-Oxoglutarate <=> 3-Methyl-2-oxobutanoic acid + L-Glutamate (R01214, EC 2.6.1.42). Catalysed by branched-chain amino acid aminotransferase: Sps_03125, Sps_03227.
6. New starting compound: 2-Oxobutanoate => (S)-2-Aceto-2-hydroxybutanoate. Pyruvate + 2-Oxobutanoate <=> (S)-2-Aceto-2-hydroxybutanoate + CO2 (R08648, EC 2.2.1.6). Catalysed by acetolactate synthase I/II/III large subunit: Sps_01408, Sps_03127; acetolactate synthase I/III small subunit: Sps_01409; acetolactate synthase II small subunit: Sps_03126.
7. (S)-2-Aceto-2-hydroxybutanoate <=> (R)-3-Hydroxy-3-methyl-2-oxopentanoate (R05069, EC 1.1.1.86). Catalysed by ketol-acid reductoisomerase: Sps_03128.
8. (R)-3-Hydroxy-3-methyl-2-oxopentanoate <=> (R)-2,3-Dihydroxy-3-methylpentanoate. (R)-2,3-Dihydroxy-3-methylpentanoate + NADP+ <=> (R)-3-Hydroxy-3-methyl-2-oxopentanoate + NADPH + H+ (R05068, EC 1.1.1.86). Catalysed by ketol-acid reductoisomerase: Sps_03128.
9. (R)-2,3-Dihydroxy-3-methylpentanoate => (S)-3-Methyl-2-oxopentanoic acid. (R)-2,3-Dihydroxy-3-methylpentanoate <=> (S)-3-Methyl-2-oxopentanoic acid + H2O (R05070, EC 4.2.1.9). Catalysed by dihydroxy-acid dehydratase: Sps_03124.
10. (S)-3-Methyl-2-oxopentanoic acid => L-Isoleucine. L-Isoleucine + 2-Oxoglutarate <=> (S)-3-Methyl-2-oxopentanoic acid + L-Glutamate (R02199, EC 2.6.1.42). Catalysed by branched-chain amino acid aminotransferase: Sps_03125, Sps_03227.

## Leucine biosynthesis, 2-oxoisovalerate => 2-oxoisocaproate (module M00432, complete in this genome)
1. 3-Methyl-2-oxobutanoic acid + Acetyl-CoA => alpha-Isopropylmalate. alpha-Isopropylmalate + CoA <=> Acetyl-CoA + 3-Methyl-2-oxobutanoic acid + H2O (R01213, EC 2.3.3.13). Catalysed by 2-isopropylmalate synthase: Sps_03290.
2. alpha-Isopropylmalate <=> (2R,3S)-3-Isopropylmalate. alpha-Isopropylmalate <=> 2-Isopropylmaleate + H2O (R03968, EC 4.2.1.33). Catalysed by 3-isopropylmalate/(R)-2-methylmalate dehydratase large subunit: Sps_03287; 3-isopropylmalate/(R)-2-methylmalate dehydratase small subunit: Sps_03286. Then: (2R,3S)-3-Isopropylmalate <=> 2-Isopropylmaleate + H2O (R04001, EC 4.2.1.33). Catalysed by 3-isopropylmalate/(R)-2-methylmalate dehydratase large subunit: Sps_03287; 3-isopropylmalate/(R)-2-methylmalate dehydratase small subunit: Sps_03286.
3. (2R,3S)-3-Isopropylmalate => 4-Methyl-2-oxopentanoate. (2R,3S)-3-Isopropylmalate + NAD+ <=> (2S)-2-Isopropyl-3-oxosuccinate + NADH + H+ (R04426, EC 1.1.1.85). Catalysed by 3-isopropylmalate dehydrogenase: Sps_03289. Then: 4-Methyl-2-oxopentanoate + CO2 <=> (2S)-2-Isopropyl-3-oxosuccinate (R01652). Non-enzymatic.

## Isoleucine biosynthesis, pyruvate => 2-oxobutanoate (module M00535, partly present)
1. Pyruvate => (R)-2-Methylmalate. Reaction R07399. No gene is listed for this step.
2. (R)-2-Methylmalate => 2-Methylmaleate. (R)-2-Methylmalate <=> 2-Methylmaleate + H2O (R03896, EC 4.2.1.35). Catalysed by 3-isopropylmalate/(R)-2-methylmalate dehydratase large subunit: Sps_03287; 3-isopropylmalate/(R)-2-methylmalate dehydratase small subunit: Sps_03286.
3. 2-Methylmaleate => D-erythro-3-Methylmalate. 2-Methylmaleate + H2O <=> D-erythro-3-Methylmalate (R03898, EC 4.2.1.35). Catalysed by 3-isopropylmalate/(R)-2-methylmalate dehydratase large subunit: Sps_03287; 3-isopropylmalate/(R)-2-methylmalate dehydratase small subunit: Sps_03286.
4. D-erythro-3-Methylmalate => 2-Oxobutanoate. 2-Oxobutanoate + CO2 + NADH + H+ <=> D-erythro-3-Methylmalate + NAD+ (R00994, EC 1.1.1.85). Catalysed by 3-isopropylmalate dehydrogenase: Sps_03289.

## Further reactions
* L-Threonine => 2-Oxobutanoate. L-Threonine <=> 2-Oxobutanoate + Ammonia (R00996, EC 4.3.1.19). Catalysed by threonine dehydratase: Sps_03123.
* 3-Methyl-2-oxobutanoic acid <=> L-Valine. L-Valine + Pyruvate <=> 3-Methyl-2-oxobutanoic acid + L-Alanine (R01215, EC 2.6.1.66). Catalysed by valine--pyruvate aminotransferase: Sps_01835; alanine-synthesizing transaminase: Sps_00778.
* 3-Methyl-2-oxobutanoic acid => L-Valine. L-Valine + H2O + NAD+ <=> 3-Methyl-2-oxobutanoic acid + Ammonia + NADH + H+ (R01434, EC 1.4.1.9). Catalysed by leucine dehydrogenase: Sps_00540.
* (S)-3-Methyl-2-oxopentanoic acid => L-Isoleucine. L-Isoleucine + NAD+ + H2O <=> (S)-3-Methyl-2-oxopentanoic acid + Ammonia + NADH + H+ (R02196, EC 1.4.1.9). Catalysed by leucine dehydrogenase: Sps_00540.
* L-Leucine <=> 4-Methyl-2-oxopentanoate. L-Leucine + H2O + NAD+ <=> 4-Methyl-2-oxopentanoate + Ammonia + NADH + H+ (R01088, EC 1.4.1.9). Catalysed by leucine dehydrogenase: Sps_00540.
* L-Leucine <=> 4-Methyl-2-oxopentanoate. L-Leucine + 2-Oxoglutarate <=> 4-Methyl-2-oxopentanoate + L-Glutamate (R01090, EC 2.6.1.42). Catalysed by branched-chain amino acid aminotransferase: Sps_03125, Sps_03227.

## Modules complete in this genome
* Valine/isoleucine biosynthesis, pyruvate => valine / 2-oxobutanoate => isoleucine (M00019)
* Isoleucine biosynthesis, threonine => 2-oxobutanoate => isoleucine (M00570)
* Leucine biosynthesis, 2-oxoisovalerate => 2-oxoisocaproate (M00432)
